Organism: Thermodesulfitimonas autotrophica. Proteins placed by automatic annotation (unreviewed entries).

Member: molybdopterin molybdotransferase (EC 2.10.1.1). Genes: EDD75_0726 (A0A3N5B2U9), EDD75_0727 (A0A3N5C161)
  adenylyl-molybdopterin + molybdate = Mo-molybdopterin + AMP + H(+) [RHEA:35047]
Member: GTP 3',8-cyclase (EC 4.1.99.22). Genes: moaA (EDD75_1920, A0A3N5B036)
  GTP + AH2 + S-adenosyl-L-methionine = (8S)-3',8-cyclo-7,8-dihydroguanosine 5'-triphosphate + 5'-deoxyadenosine + L-methionine + A + H(+) [RHEA:49576]
Member: cyclic pyranopterin monophosphate synthase (EC 4.6.1.17). Genes: moaC (EDD75_0725, A0A3N5AY25)
  (8S)-3',8-cyclo-7,8-dihydroguanosine 5'-triphosphate = cyclic pyranopterin phosphate + diphosphate [RHEA:49580]
Other members. Genes: EDD75_0724 (A0A3N5BJP1)

Pathway: molybdopterin biosynthesis (cofactor biosynthesis) in Thermodesulfitimonas autotrophica.
